A KEGG organism pathway
Organism: Gluconacetobacter diazotrophicus PA1 5 (Brazil) (Prokaryotes > Bacteria > Alphaproteobacteria > Gluconacetobacter)
Genes are placed on KEGG's reference pathway by orthology. The organism may not use every step.

[Reaction sequence 1]
(1) Uracil <=> 5,6-Dihydrouracil. 5,6-Dihydrouracil + NAD+ <=> Uracil + NADH + H+ (R00977, EC 1.3.1.1). Catalysed by dihydropyrimidine dehydrogenase (NAD+) subunit PreT: GDI1502; dihydropyrimidine dehydrogenase (NAD+) subunit PreA: GDI1503.
(2) 5,6-Dihydrouracil <=> 3-Ureidopropionate. 5,6-Dihydrouracil + H2O <=> 3-Ureidopropionate (R02269, EC 3.5.2.2). Catalysed by dihydropyrimidinase: dht (GDI2004), dht (GDI2717).
(3) 3-Ureidopropionate <=> beta-Alanine. 3-Ureidopropionate + H2O <=> beta-Alanine + CO2 + Ammonia (R00905, EC 3.5.1.6). Catalysed by beta-ureidopropionase / N-carbamoyl-L-amino-acid hydrolase: GDI0209, GDI2005.
(4) New starting compound: Thymine => (R)-5,6-Dihydrothymine. (R)-5,6-Dihydrothymine + NAD+ <=> Thymine + NADH + H+ (R11026, EC 1.3.1.1). Catalysed by dihydropyrimidine dehydrogenase (NAD+) subunit PreT: GDI1502; dihydropyrimidine dehydrogenase (NAD+) subunit PreA: GDI1503.
(5) (R)-5,6-Dihydrothymine => (R)-3-Ureidoisobutyrate. (R)-5,6-Dihydrothymine + H2O <=> (R)-3-Ureidoisobutyrate (R03055, EC 3.5.2.2). Catalysed by dihydropyrimidinase: dht.
(6) (R)-3-Ureidoisobutyrate => (R)-3-Amino-2-methylpropanoate. (R)-3-Ureidoisobutyrate + H2O <=> (R)-3-Amino-2-methylpropanoate + CO2 + Ammonia (R04666, EC 3.5.1.6). Catalysed by beta-ureidopropionase / N-carbamoyl-L-amino-acid hydrolase: GDI0209, GDI2005.

[Further reactions]
- 3-Oxopropanoate => Acetyl-CoA. 3-Oxopropanoate + CoA + NAD+ <=> Acetyl-CoA + CO2 + NADH + H+ (R00705, EC 1.2.1.18, 1.2.1.27). Catalysed by malonate-semialdehyde dehydrogenase (acetylating) / methylmalonate-semialdehyde dehydrogenase: mmsA (GDI0365).
- 3-Oxopropanoate => Acetyl-CoA. 3-Oxopropanoate + CoA + NADP+ <=> Acetyl-CoA + CO2 + NADPH + H+ (R00706, EC 1.2.1.18). Catalysed by malonate-semialdehyde dehydrogenase (acetylating) / methylmalonate-semialdehyde dehydrogenase: mmsA.
- 3-Oxopropanoate <=> beta-Alanine. L-Alanine + 3-Oxopropanoate <=> Pyruvate + beta-Alanine (R00907, EC 2.6.1.18). Catalysed by beta-alanine--pyruvate transaminase: GDI2006.
- beta-Alanine <=> 3-Oxopropanoate. beta-Alanine + 2-Oxoglutarate <=> 3-Oxopropanoate + L-Glutamate (R00908, EC 2.6.1.19). Catalysed by 4-aminobutyrate aminotransferase / (S)-3-amino-2-methylpropionate transaminase / 5-aminovalerate transaminase: puuE (GDI0277).
- beta-Alanine => Pantothenate. ATP + (R)-Pantoate + beta-Alanine <=> AMP + Diphosphate + Pantothenate (R02473, EC 6.3.2.1). Catalysed by pantoate--beta-alanine ligase: panC (GDI0181).
- 3-Aminopropanal => beta-Alanine. 3-Aminopropanal + NAD+ + H2O <=> beta-Alanine + NADH + H+ (R00904, EC 1.2.1.3). Catalysed by aldehyde dehydrogenase (NAD+): aldA (GDI0461), aldA (GDI0640).
- 4-Aminobutyraldehyde => 4-Aminobutanoate. 4-Aminobutyraldehyde + NAD+ + H2O <=> 4-Aminobutanoate + NADH + H+ (R02549, EC 1.2.1.3). Catalysed by aldehyde dehydrogenase (NAD+): aldA.

The pathway described above: beta-Alanine metabolism - Gluconacetobacter diazotrophicus PA1 5 (Brazil)
KEGG pathway gdi00410
Class: Metabolism > Metabolism of other amino acids

[Modules complete in this genome]
- Pyrimidine degradation, uracil => beta-alanine, thymine => 3-aminoisobutanoate (M00046)
